10 > 1 > 1 > 4
Solanum tuberosum, MapMan bin assignment (Mercator4 v7, UniTato)

Identifier: 10.1.1.4
Parent bin: Phytohormone action > abscisic acid > biosynthesis

Genes assigned to this bin (3):
- Soltu.DM.05G023590
- Soltu.DM.07G022620
- Soltu.DM.08G006990
